# Lipoic acid metabolism - Xenorhabdus stockiae
KEGG pathway xsk00785
Organism: Xenorhabdus stockiae (Prokaryotes > Bacteria > Enterobacteria > Xenorhabdus)
Derived from the reference map by orthology, which does not show that the pathway is active here.
Only part of this genome's gene assignments is listed here.
Class: Metabolism > Metabolism of cofactors and vitamins

Pyruvate oxidation, pyruvate => acetyl-CoA (module M00307, complete in this genome)
(1) Pyruvate + Thiamin diphosphate => 2-(alpha-Hydroxyethyl)thiamine diphosphate. Pyruvate + Thiamin diphosphate <=> 2-(alpha-Hydroxyethyl)thiamine diphosphate + CO2 (R00014, EC 1.2.4.1). Catalysed by pyruvate dehydrogenase E1 component: aceE (AB0856_000995).
(2) 2-(alpha-Hydroxyethyl)thiamine diphosphate + Enzyme N6-(lipoyl)lysine <=> [Dihydrolipoyllysine-residue acetyltransferase] S-acetyldihydrolipoyllysine + Thiamin diphosphate (R03270, EC 1.2.4.1). Catalysed by pyruvate dehydrogenase E1 component: aceE.
(3) [Dihydrolipoyllysine-residue acetyltransferase] S-acetyldihydrolipoyllysine => Acetyl-CoA + Enzyme N6-(dihydrolipoyl)lysine. Acetyl-CoA + Enzyme N6-(dihydrolipoyl)lysine <=> CoA + [Dihydrolipoyllysine-residue acetyltransferase] S-acetyldihydrolipoyllysine (R02569, EC 2.3.1.12). Catalysed by pyruvate dehydrogenase E2 component (dihydrolipoyllysine-residue acetyltransferase): aceF (AB0856_000996).
  Alternative to steps 1-3: Pyruvate => Acetyl-CoA. Pyruvate + CoA + NAD+ <=> Acetyl-CoA + CO2 + NADH + H+ (R00209, EC 1.2.1.104). Catalysed by pyruvate dehydrogenase E1 component: aceE; dihydrolipoyl dehydrogenase: lpdA (AB0856_000997); pyruvate dehydrogenase E2 component (dihydrolipoyllysine-residue acetyltransferase): aceF.
(4) Enzyme N6-(dihydrolipoyl)lysine <=> Enzyme N6-(lipoyl)lysine. Enzyme N6-(dihydrolipoyl)lysine + NAD+ <=> Enzyme N6-(lipoyl)lysine + NADH + H+ (R07618, EC 1.8.1.4). Catalysed by dihydrolipoyl dehydrogenase: lpdA.

Lipoic acid biosynthesis, plants and bacteria, octanoyl-ACP => dihydrolipoyl-E2/H (module M00881, complete in this genome)
(1) Octanoyl-[acp] => [Lipoyl-carrier protein E2]-N6-octanoyl-L-lysine. Octanoyl-[acp] + Lipoyl-carrier protein E2 <=> [Lipoyl-carrier protein E2]-N6-octanoyl-L-lysine + Acyl-carrier protein (R12427, EC 2.3.1.181). Catalysed by lipoyl(octanoyl) transferase: lipB (AB0856_002965).
(2) [Lipoyl-carrier protein E2]-N6-octanoyl-L-lysine => Enzyme N6-(dihydrolipoyl)lysine. [Lipoyl-carrier protein E2]-N6-octanoyl-L-lysine + [Fe-S] cluster scaffold protein carrying a [4Fe-4S]2+ cluster + 2 S-Adenosyl-L-methionine + 2 Reduced [2Fe-2S] ferredoxin + 8 H+ <=> Enzyme N6-(dihydrolipoyl)lysine + [Fe-S] cluster scaffold protein + 2 Hydrogen sulfide + 4 Fe2+ + 2 L-Methionine + 2 5'-Deoxyadenosine + 2 Oxidized [2Fe-2S] ferredoxin (R12423, EC 2.8.1.8). Catalysed by lipoyl synthase: lipA (AB0856_002966).
(3) From the substrate of step 1: Octanoyl-[acp] => [Glycine cleavage system H]-N6-octanoyl-L-lysine. Octanoyl-[acp] + Glycine cleavage system H <=> [Glycine cleavage system H]-N6-octanoyl-L-lysine + Acyl-carrier protein (R12428, EC 2.3.1.181). Catalysed by lipoyl(octanoyl) transferase: lipB.
(4) [Glycine cleavage system H]-N6-octanoyl-L-lysine => Dihydrolipoylprotein. [Glycine cleavage system H]-N6-octanoyl-L-lysine + [Fe-S] cluster scaffold protein carrying a [4Fe-4S]2+ cluster + 2 S-Adenosyl-L-methionine + 2 Reduced [2Fe-2S] ferredoxin + 8 H+ <=> Dihydrolipoylprotein + [Fe-S] cluster scaffold protein + 2 Hydrogen sulfide + 4 Fe2+ + 2 L-Methionine + 2 5'-Deoxyadenosine + 2 Oxidized [2Fe-2S] ferredoxin (R12424, EC 2.8.1.8). Catalysed by lipoyl synthase: lipA.

Glycine cleavage system (module M00621, partly present)
(1) Glycine + Lipoylprotein => [Protein]-S8-aminomethyldihydrolipoyllysine + CO2. Reaction R03425.
(2) [Protein]-S8-aminomethyldihydrolipoyllysine + Tetrahydrofolate <=> Dihydrolipoylprotein + 5,10-Methylenetetrahydrofolate + Ammonia (R04125, EC 2.1.2.10). Catalysed by glycine cleavage system T protein (aminomethyltransferase): gcvT (AB0856_001014).
(3) Dihydrolipoylprotein <=> Lipoylprotein. Dihydrolipoylprotein + NAD+ <=> Lipoylprotein + NADH + H+ (R03815, EC 1.8.1.4). Catalysed by dihydrolipoyl dehydrogenase: lpdA.
(4) From the substrate of step 2: Glycine + Tetrahydrofolate => Ammonia + 5,10-Methylenetetrahydrofolate. Glycine + Tetrahydrofolate + NAD+ <=> 5,10-Methylenetetrahydrofolate + Ammonia + CO2 + NADH + H+ (R01221, EC 1.4.1.27). Catalysed by dihydrolipoyl dehydrogenase: lpdA; glycine cleavage system T protein (aminomethyltransferase): gcvT; glycine cleavage system H protein: gcvH (AB0856_001015).

Further reactions
  2-Oxoglutarate + Thiamin diphosphate => 3-Carboxy-1-hydroxypropyl-ThPP. 2-Oxoglutarate + Thiamin diphosphate <=> 3-Carboxy-1-hydroxypropyl-ThPP + CO2 (R00621, EC 1.2.4.2). Catalysed by 2-oxoglutarate dehydrogenase E1 component: sucA (AB0856_002863).
  3-Carboxy-1-hydroxypropyl-ThPP + Enzyme N6-(lipoyl)lysine <=> [Dihydrolipoyllysine-residue succinyltransferase] S-succinyldihydrolipoyllysine + Thiamin diphosphate (R03316, EC 1.2.4.2). Catalysed by 2-oxoglutarate dehydrogenase E1 component: sucA.
  [Dihydrolipoyllysine-residue succinyltransferase] S-glutaryldihydrolipoyllysine => Enzyme N6-(dihydrolipoyl)lysine + Glutaryl-CoA. Glutaryl-CoA + Enzyme N6-(dihydrolipoyl)lysine <=> CoA + [Dihydrolipoyllysine-residue succinyltransferase] S-glutaryldihydrolipoyllysine (R02571, EC 2.3.1.61). Catalysed by 2-oxoglutarate dehydrogenase E2 component (dihydrolipoamide succinyltransferase): odhB (AB0856_002862).
  [Dihydrolipoyllysine-residue succinyltransferase] S-succinyldihydrolipoyllysine => Succinyl-CoA + Enzyme N6-(dihydrolipoyl)lysine. Succinyl-CoA + Enzyme N6-(dihydrolipoyl)lysine <=> CoA + [Dihydrolipoyllysine-residue succinyltransferase] S-succinyldihydrolipoyllysine (R02570, EC 2.3.1.61). Catalysed by 2-oxoglutarate dehydrogenase E2 component (dihydrolipoamide succinyltransferase): odhB.

Modules complete in this genome
  Pyruvate oxidation, pyruvate => acetyl-CoA (M00307)
  Lipoic acid biosynthesis, plants and bacteria, octanoyl-ACP => dihydrolipoyl-E2/H (M00881)
